MapMan bin: Cell cycle organisation > mitosis and meiosis > sister chromatid separation > cohesin loading > SCC2-SCC4 adherin complex
Species: Punica granatum
Database: MapMan bin assignment (PLAZA 5.0)
Identifier: 13.3.4.2.1
Parent bin: Cell cycle organisation > mitosis and meiosis > sister chromatid separation > cohesin loading
Child terms with annotated genes: Cell cycle organisation > mitosis and meiosis > sister chromatid separation > cohesin loading > SCC2-SCC4 adherin complex > adherin (SCC2) (1); Cell cycle organisation > mitosis and meiosis > sister chromatid separation > cohesin loading > SCC2-SCC4 adherin complex > adherin (SCC4) (1)

Cell cycle organisation > mitosis and meiosis > sister chromatid separation > cohesin loading > SCC2-SCC4 adherin complex > adherin (SCC2) (1):
PGR083G1596

Cell cycle organisation > mitosis and meiosis > sister chromatid separation > cohesin loading > SCC2-SCC4 adherin complex > adherin (SCC4) (1):
- PGR119G0508
